RNA processing > RNA 5'-end capping
Saccharum spontaneum, MapMan bin assignment (PLAZA 5.0)

Identifier: 16.1
Parent bin: RNA processing
Child terms with annotated genes: RNA processing > RNA 5'-end capping > mRNA capping enzyme (7); RNA processing > RNA 5'-end capping > mRNA cap methyltransferase (10); RNA processing > RNA 5'-end capping > CBP80-CBP20 mRNA Cap-Binding complex (CBC) (7)

RNA processing > RNA 5'-end capping > mRNA capping enzyme (7):
- Sspon.04G0016240-2B
- Sspon.05G0001940-1A
- Sspon.05G0016230-2C
- Sspon.04G0016240-3C
- Sspon.04G0016240-1A
- Sspon.05G0016230-1A
- Sspon.05G0016230-3D

RNA processing > RNA 5'-end capping > mRNA cap methyltransferase (10):
- Sspon.01G0047010-1P
- Sspon.05G0006840-4D
- Sspon.06G0010210-2B
- Sspon.06G0010210-3C
- Sspon.05G0006840-3C
- Sspon.01G0047010-1B
- Sspon.01G0047010-3D
- Sspon.05G0006840-1A
- Sspon.06G0010210-1A
- Sspon.01G0047010-2C

RNA processing > RNA 5'-end capping > CBP80-CBP20 mRNA Cap-Binding complex (CBC) (7):
Sspon.04G0032300-1C, Sspon.04G0024670-1B, Sspon.01G0009690-1A, Sspon.04G0032300-1T, Sspon.01G0009690-2B, Sspon.01G0009690-1P, Sspon.01G0009690-3D
